2-deoxy-D-ribose 1-phosphate degradation in Hungatella hathewayi WAL-18680

Class: Carbohydrate degradation. Proteins placed by automatic annotation (unreviewed entries).

Sub-pathway: D-glyceraldehyde 3-phosphate and acetaldehyde from 2-deoxy-alpha-D-ribose 1-phosphate
Step 2 of 2: deoxyribose-phosphate aldolase (EC 4.1.2.4). Genes: deoC (HMPREF9473_01836, G5IEA9), deoC (HMPREF9473_02422, G5IFZ4), deoC (HMPREF9473_02839, G5IH61), deoC (HMPREF9473_04520, G5ILZ2)
  2-deoxy-D-ribose 5-phosphate = D-glyceraldehyde 3-phosphate + acetaldehyde [RHEA:12821]
